One subsystem of EMBL GEMs Haemophilus felis CCUG 31170, a genome-scale metabolic model of Haemophilus felis CCUG 31170: 17 reactions and 21 genes.
The model file names no subsystems; reactions are grouped by the subsystem or pathway that their identifiers have in BiGG, VMH, KEGG or MetaCyc, so a group may be only a fragment of its pathway.

1. Acetyl-CoA carboxylase, EC 6.4.1.2
   Acetyl-CoA + ATP + Bicarbonate => ADP + H+ + Malonyl-CoA + Phosphate  (cytosol)
   Genes: WP_078239792.1 and WP_078239897.1 and WP_078240094.1 and WP_078240527.1

2. Malonyl-CoA-ACP transacylase, EC 2.3.1.86
   Acyl carrier protein + Malonyl-CoA <=> CoA + Malonyl-[acyl-carrier protein]  (cytosol)
   Genes: WP_078238789.1 or (WP_078238787.1 and WP_078238789.1)

3. Fatty acid biosynthesis (n-C12:0)
   Acetoacetyl-ACP + 14 H+ + 4 Malonyl-[acyl-carrier protein] + 10 NADPH => 4 Acyl carrier protein + 4 CO2 + Dodecanoyl-ACP (n-C12:0ACP) + 5 H2O + 10 NADP+  (cytosol)
   Genes: (WP_078238788.1 and WP_078239096.1 and WP_078239872.1 and WP_078240205.1) or (WP_078238788.1 and WP_078239096.1 and WP_078240205.1 and WP_078240214.1) or (WP_078238788.1 and WP_078239656.1 and WP_078239872.1 and WP_078240205.1) or (WP_078238788.1 and WP_078239656.1 and WP_078240205.1 and WP_078240214.1)

4. Acetyl-CoA ACP transacylase, EC 2.3.1.86
   Acyl carrier protein + Acetyl-CoA <=> Acetyl-ACP + CoA  (cytosol)
   Genes: WP_078238790.1 or WP_078239861.1 or WP_078239870.1 or WP_078239872.1 or WP_078239876.1 or WP_078240214.1 or (WP_078238787.1 and WP_078238790.1)

5. Beta-ketoacyl-ACP synthase, EC 2.3.1.86
   Acetyl-ACP + H+ + Malonyl-[acyl-carrier protein] => Acyl carrier protein + Acetoacetyl-ACP + CO2  (cytosol)
   Genes: WP_078239872.1 or WP_078239876.1 or WP_078240214.1

6. Fatty acid biosynthesis (n-C14:0)
   Acetoacetyl-ACP + 17 H+ + 5 Malonyl-[acyl-carrier protein] + 12 NADPH => 5 Acyl carrier protein + 5 CO2 + 6 H2O + Myristoyl-ACP (n-C14:0ACP) + 12 NADP+  (cytosol)
   Genes: (WP_078238788.1 and WP_078239096.1 and WP_078239872.1 and WP_078240205.1) or (WP_078238788.1 and WP_078239096.1 and WP_078240205.1 and WP_078240214.1) or (WP_078238788.1 and WP_078239656.1 and WP_078239872.1 and WP_078240205.1) or (WP_078238788.1 and WP_078239656.1 and WP_078240205.1 and WP_078240214.1)

7. Phosphatidic acid synthase (Ecoli)
   Glycerol 3-phosphate + 0.14 Cis-hexadec-9-enoyl-[acyl-carrier protein] (n-C16:1) + 0.04 Myristoyl-ACP (n-C14:0ACP) + Cis-octadec-11-enoyl-[acyl-carrier protein] (n-C18:1) + 0.72 Palmitoyl-ACP (n-C16:0ACP) + 0.1 Cis-tetradec-7-enoyl-[acyl-carrier protein] (n-C14:1) => 2 Acyl carrier protein + 0.02 Phosphatidate (E.coli)  (cytosol)
   Genes: WP_078239355.1 and WP_078240335.1

8. CDP-Diacylglycerol synthetase (Ecoli)
   CTP + H+ + 0.02 Phosphatidate (E.coli) <=> Diphosphate + 0.02 CDPdiacylglycerol (E coli)  (cytosol)
   Genes: WP_078239467.1

9. Phosphatidylserine syntase (Ecoli)
   L-Serine + 0.02 CDPdiacylglycerol (E coli) <=> CMP + H+ + 0.02 Phosphatidylserine (Ecoli)  (cytosol)
   Genes: WP_078239023.1

10. Phosphatidylserine decarboxylase (Ecoli), EC 4.1.1.65
   H+ + 0.02 Phosphatidylserine (Ecoli) => CO2 + 0.02 Phosphatidylethanolamine (ecoli)  (cytosol)
   Genes: WP_078239564.1

11. Fatty acid biosynthesis (n-C14:1)
   Acetoacetyl-ACP + 16 H+ + 5 Malonyl-[acyl-carrier protein] + 11 NADPH => 5 Acyl carrier protein + 5 CO2 + 6 H2O + 11 NADP+ + Cis-tetradec-7-enoyl-[acyl-carrier protein] (n-C14:1)  (cytosol)
   Genes: WP_078238788.1 and WP_078239096.1 and WP_078239656.1 and WP_078240205.1 and WP_078240214.1

12. Fatty acid biosynthesis (n-C16:0)
   Acetoacetyl-ACP + 20 H+ + 6 Malonyl-[acyl-carrier protein] + 14 NADPH => 6 Acyl carrier protein + 6 CO2 + 7 H2O + 14 NADP+ + Palmitoyl-ACP (n-C16:0ACP)  (cytosol)
   Genes: (WP_078238788.1 and WP_078239096.1 and WP_078239872.1 and WP_078240205.1) or (WP_078238788.1 and WP_078239096.1 and WP_078240205.1 and WP_078240214.1) or (WP_078238788.1 and WP_078239656.1 and WP_078239872.1 and WP_078240205.1) or (WP_078238788.1 and WP_078239656.1 and WP_078240205.1 and WP_078240214.1)

13. Fatty acid biosynthesis (n-C16:1)
   Acetoacetyl-ACP + 19 H+ + 6 Malonyl-[acyl-carrier protein] + 13 NADPH => 6 Acyl carrier protein + 6 CO2 + 7 H2O + Cis-hexadec-9-enoyl-[acyl-carrier protein] (n-C16:1) + 13 NADP+  (cytosol)
   Genes: WP_078238788.1 and WP_078239096.1 and WP_078239656.1 and WP_078240205.1 and WP_078240214.1

14. Fatty acid biosynthesis (n-C18:1)
   Acetoacetyl-ACP + 22 H+ + 7 Malonyl-[acyl-carrier protein] + 15 NADPH => 7 Acyl carrier protein + 7 CO2 + 8 H2O + 15 NADP+ + Cis-octadec-11-enoyl-[acyl-carrier protein] (n-C18:1)  (cytosol)
   Genes: WP_078238788.1 and WP_078239096.1 and WP_078239656.1 and WP_078239872.1 and WP_078240205.1 and WP_078240214.1

15. 3-hydroxy-myristoyl-ACP synthesis
   Dodecanoyl-ACP (n-C12:0ACP) + 2 H+ + Malonyl-[acyl-carrier protein] + NADPH => (R)-3-Hydroxytetradecanoyl-[acyl-carrier protein] + Acyl carrier protein + CO2 + NADP+  (cytosol)
   Genes: (WP_078238788.1 and WP_078239872.1) or (WP_078238788.1 and WP_078240214.1)

16. Beta-ketoacyl-ACP synthase (2), EC 2.3.1.180
   Acetyl-CoA + H+ + Malonyl-[acyl-carrier protein] => Acetoacetyl-ACP + CO2 + CoA  (cytosol)
   Genes: WP_078238790.1 or WP_078239861.1 or WP_078239870.1 or WP_078239872.1 or WP_078239876.1

17. Malonyl-ACP decarboxylase, EC 4.1.1.87
   H+ + Malonyl-[acyl-carrier protein] => Acetyl-ACP + CO2  (cytosol)
   Genes: WP_078239872.1 or WP_078239876.1 or WP_078240214.1

Subsystem: Membrane Lipid Metabolism